Organism: Cannabis sativa
Source: PlantRegMap (part 4 of 6)
Method: promoter scan with the factor's binding motif, no further support

Genes with the motif in their promoter, continued:
PK03208.1_2, PK04100.1_4, PK18320.1, PK02449.1_7, PK13189.1, PK26408.1_3, PK01187.1_7, PK17689.1, PK17279.1, PK21744.1, PK23571.1_3, PK05845.1, PK24266.1, PK08662.1, PK25748.1_2, PK06569.1, PK16218.1, PK04671.1, PK02271.1_4, PK09050.1_2, PK02503.1, PK28746.1_4, PK05325.1, PK27284.1, PK13629.4,
PK25573.1_2, PK23081.1, PK02677.2_235, PK07795.1_2, PK00415.1_2, PK00043.1_3, PK04565.1_5, PK13324.1_2, PK18038.1_4, PK21781.1_4, PK10052.2_2, PK27070.1_485, PK14726.1, PK07156.1_2, PK00012.2, PK02707.1_2, PK16250.3_6, PK10131.1, PK18134.2, PK03107.3_3, PK21598.1, PK12274.1_2, PK22591.1_2, PK06970.1_2, PK26272.1,
PK11550.1, PK10471.1, PK09102.1_3, PK21522.1_2, PK05323.1, PK04873.1, PK15561.1_3, PK04861.2_4, PK02868.1_2, PK29427.1_3, PK00217.2, PK22790.1, PK23851.1, PK05843.4_2, PK28164.1_2, PK09857.1_2, PK00997.2_2, PK03489.1_2, PK04586.1_4, PK27327.1_2, PK27048.1_2, PK08387.1_5, PK21740.1_3, PK16911.1, PK02037.1_2,
PK18444.4, PK01673.1_2, PK05103.1, PK05612.5, PK18125.1_3, PK13277.1_4, PK16464.1_2, PK11095.1_3, PK13683.1, PK13240.1, PK15659.1_2, PK02877.1, PK25846.1, PK15903.2_2, PK13455.2_2, PK15235.1, PK00918.1_5, PK11574.2_2, PK16107.2, PK09735.1, PK06937.1, PK00979.1, PK01567.1, PK16502.1, PK20268.1,
PK02517.1, PK17042.1_4, PK08867.1_2, PK08439.1, PK17557.1, PK24910.1, PK07509.1, PK09193.1, PK28858.1, PK09586.1_2, PK19731.1, PK25292.1_2, PK05404.1_3, PK14023.2, PK24888.1_4, PK11082.1_2, PK10634.1, PK09041.1_2, PK15388.2, PK24726.2, PK01681.1_4, PK26737.1, PK13514.1, PK24950.1, PK10719.1,
PK22263.1, PK05268.1_5, PK24261.1, PK12132.21, PK10580.1, PK22032.1, PK00520.1, PK20498.1, PK12834.1_13, PK01844.1_5, PK11742.1_2, PK21115.1_2, PK11905.1_4, PK11090.1, PK11146.1_2, PK18569.1_4, PK29672.1_2, PK07915.1, PK02677.2_181, PK10932.1, PK28339.2, PK02491.1, PK04955.1_2, PK18560.1, PK12226.1,
PK12696.1, PK13260.1_4, PK27070.1_36, PK14272.1, PK15301.1, PK04688.1, PK28857.1, PK17278.1_3, PK03579.1, PK28880.1_2, PK03609.3_3, PK06102.1, PK11215.2, PK27070.1_414, PK01158.1_2, PK20807.1_3, PK02876.1, PK18221.1, PK15866.1, PK18615.1, PK12717.1_2, PK06960.1_3, PK16424.1_3, PK27070.1_637, PK08884.1_2,
PK13605.1, PK29780.1_2, PK24323.1_4, PK11819.1, PK28221.1_2, PK08066.1_4, PK00387.1, PK29544.1, PK07069.1_2, PK24226.1, PK24112.1, PK17214.2, PK26884.1, PK21824.1_2, PK11555.2, PK18970.1, PK25184.2, PK12297.1, PK16897.3_3, PK27070.1_219, PK13471.1_2, PK17837.1, PK25834.1_55, PK28209.1, PK27273.1,
PK22275.1, PK29188.1_2, PK12195.1, PK05167.1, PK27070.1_512, PK12922.2, PK09455.2_2, PK00855.2_2, PK07900.3_2, PK12215.1, PK10882.1, PK10620.5_2, PK26885.1_3, PK25150.1_6, PK11733.2, PK05815.1, PK10620.7, PK02718.1_3, PK14947.2_5, PK20687.1, PK11470.2_2, PK10614.1, PK18485.1, PK15973.1, PK15961.1_2,
PK11705.1, PK27070.1_25, PK17943.1_3, PK02320.1, PK06915.2_3, PK10983.32, PK02987.2_214, PK29154.1_2, PK17369.4, PK17624.1_3, PK18134.1, PK01028.11, PK16275.1_2, PK06806.1_3, PK02923.1_2, PK12151.2, PK29228.1, PK28109.1, PK01091.1, PK25150.1_5, PK26830.1, PK15778.1_6, PK10620.19, PK20694.1, PK04857.1,
PK05974.1_4, PK00952.2, PK23700.1_2, PK14638.1_4, PK21632.1_3, PK24010.1_2, PK16189.1_3, PK04316.1_2, PK03609.1, PK16448.2_4, PK11598.1, PK09400.1, PK20196.1, PK12517.1_3, PK28619.1_2, PK27070.1_259, PK03478.1_2, PK17507.8_2, PK03178.1, PK07311.1_2, PK22795.1_2, PK27070.1_248, PK16352.2, PK03069.1, PK29069.1,
PK11058.2, PK06035.2, PK07431.2, PK22003.1_2, PK16897.1_3, PK23954.1_2, PK11274.2, PK18873.1_4, PK27070.1_340, PK26774.1, PK18708.1, PK00159.1_4, PK23299.1_16, PK18642.1, PK13628.2_2, PK05359.2, PK06068.1_2, PK03674.1, PK02376.1, PK15826.1, PK04596.2, PK01491.1_3, PK27550.1_6, PK16675.1, PK27070.1_106,
PK11727.1_2, PK25834.1_22, PK15023.1, PK27070.1_143, PK22078.2, PK07442.1_2, PK19682.1_2, PK22634.1_2, PK10539.1_4, PK26575.1_2, PK27070.1_136, PK24698.1_3, PK10150.1_4, PK00539.2, PK28949.1, PK17495.2_2, PK03630.1_3, PK03548.1, PK03774.1, PK08691.1_47, PK09585.1_5, PK10196.2, PK04480.1, PK03342.1, PK09094.1,
PK24019.1_2, PK16304.1, PK18806.1, PK14277.1, PK10465.1, PK06806.1_4, PK13842.1_2, PK14922.1_2, PK05577.2, PK17324.1, PK16693.1, PK02932.1_12, PK16496.2, PK27070.1_475, PK07836.1_2, PK29788.1, PK07835.1_2, PK29054.1, PK20771.1, PK13906.1, PK02168.2_3, PK09093.3, PK06818.1, PK08582.1_3, PK15311.1_3,
PK20281.1, PK25381.2_2, PK28338.1_2, PK04117.2_4, PK20404.1, PK23350.1_2, PK21758.1, PK06278.1, PK08276.3, PK10291.1_2, PK23239.1_2, PK23606.1, PK07946.1_4, PK11310.3_2, PK07150.1, PK07795.1_3, PK03631.1_2, PK12269.1, PK07408.1_2, PK09724.1, PK06214.1, PK26679.1, PK26347.1, PK14129.1, PK15571.2,
PK05303.1_3, PK20301.1, PK09258.1, PK07016.1, PK01320.3, PK23506.1_2, PK10959.1_3, PK27693.1_3, PK29364.1, PK10901.1_6, PK23370.1, PK04998.1, PK14947.2_3, PK15340.1_2, PK01773.2_2, PK06965.1_2, PK13119.1_3, PK03034.1, PK25546.1, PK09855.2_2, PK10935.1_3, PK04037.1, PK09202.1_5, PK18289.1_2, PK18139.1_4,
PK21379.1_2, PK17495.2, PK03905.1_9, PK17352.1_3, PK00470.2_2, PK23595.1_4, PK17779.1, PK27070.1_576, PK09275.2, PK01970.3_18, PK19600.1, PK21150.1_5, PK23995.1, PK19192.2, PK09587.1, PK08955.1_2, PK04964.2_2, PK16617.1, PK10747.1_2, PK06536.1_20, PK09288.1, PK03096.1_7, PK29402.1, PK01031.2_2, PK19702.1_2,
PK04103.1_2, PK09198.4, PK15388.1, PK12608.1_2, PK15835.1, PK27372.1_2, PK23346.1_3, PK12159.1_4, PK28776.1_2, PK10419.1, PK04657.1_2, PK05659.2, PK16409.1_2, PK04042.11, PK00895.1, PK24980.1, PK12758.1, PK00106.6, PK12267.1, PK21014.1_4, PK25218.1_2, PK16435.1_3, PK00766.1_2, PK06054.2_4, PK12344.1,
PK02689.1, PK04618.1_2, PK15081.1, PK15345.1_2, PK04842.1_2, PK18142.1_2, PK01491.2, PK12266.1, PK21560.1, PK03254.1_2, PK28015.1_2, PK09680.1, PK00260.1_41, PK27070.1_630, PK18903.1_5, PK22036.1_2, PK28221.1, PK29672.1, PK15471.1_2, PK05937.1_2, PK29756.1, PK22952.1_2, PK00191.1_2, PK11446.1_6, PK10620.7_2,
PK11329.1, PK21873.1_4, PK20782.1, PK04610.1_3, PK18706.1_2, PK15618.1, PK08425.1, PK28113.1, PK10784.1, PK11001.1, PK01132.1_4, PK16448.2_3, PK16938.1, PK16775.1, PK10246.1_4, PK10005.1, PK26153.1, PK00962.1_4, PK11302.1, PK00470.2, PK16702.1_6, PK22961.1, PK16379.1_2, PK21238.1, PK09547.1_2,
PK26075.1, PK04111.1_2, PK10587.2_2, PK07432.1, PK00959.2, PK11935.1, PK16859.1, PK16421.5_2, PK20814.1_5, PK04786.1, PK10637.1, PK18419.1, PK08637.1, PK21830.1_2, PK21479.1, PK25985.1, PK09491.1_3, PK18073.1, PK24018.1_2, PK10142.1, PK22709.1_3, PK24245.1, PK08774.1, PK24021.1_2, PK27222.1_3,
PK10690.1, PK14164.1, PK09845.1_3, PK15736.1_2, PK27070.1_332, PK28394.1, PK08451.2_2, PK27912.1, PK07684.3, PK11452.1_2, PK07993.3_2, PK06729.1_3, PK00049.1_3, PK16276.1, PK00869.1, PK16083.1_3, PK07401.1, PK15083.3_2, PK11130.2, PK16593.1, PK12271.1, PK21590.1, PK00083.1_3, PK10997.1, PK09821.2_3,
PK00624.2, PK20417.3, PK14679.1, PK00370.2_2, PK20982.1, PK27762.1, PK05764.1, PK26206.1_3, PK18023.1_3, PK19791.1, PK05280.1_2, PK14649.1_3, PK14560.1, PK18133.1, PK12364.1, PK18698.1, PK09554.1_2, PK18204.1_2, PK12456.1, PK05944.1_2, PK21674.1_5, PK27070.1_518, PK24371.1, PK14554.1, PK29748.1_3,
PK05225.2_2, PK02542.1_17, PK24225.1_3, PK16211.1, PK19557.1, PK14150.1_2, PK07440.2_2, PK07901.2_2, PK21692.1, PK04322.1, PK07900.3, PK11082.1_3, PK03837.5, PK21520.1_4, PK06194.1_3, PK10407.2, PK23200.1_3, PK02542.1, PK09767.1, PK11972.1_2, PK22733.1_4, PK28827.1_4, PK12431.1_2, PK17859.1, PK27972.1_2,
PK02143.1, PK11617.3, PK13470.1, PK10291.3, PK08422.1_2, PK09845.2_2, PK11042.1_4, PK03735.2, PK09357.1, PK04316.1, PK18067.1_2, PK21857.1, PK23508.1_2, PK05876.1, PK09332.1, PK21865.1, PK06294.1, PK13770.1, PK28920.1_2, PK27070.1_600, PK15782.1, PK22063.1_2, PK08473.1_3, PK24940.1, PK14281.1,
PK07740.1_4, PK02031.4, PK10042.2_2, PK21474.1, PK23877.1_2, PK18664.1, PK14682.2, PK12273.1_2, PK27070.1_258, PK03835.1_3, PK28186.1_2, PK22986.1, PK09478.2, PK00992.1_5, PK09522.1, PK25803.1_3, PK09875.1, PK29517.1, PK12325.1, PK25381.2, PK10917.1, PK17707.2_55, PK28775.1_3, PK04545.1, PK07885.1,
PK21227.1, PK03433.2_5, PK07473.2, PK03530.1_2, PK02278.1_4, PK14279.1_2, PK02982.1_2, PK18929.2, PK02379.1, PK21971.1, PK27450.2, PK29737.1, PK08809.1_2, PK12061.1, PK26158.1, PK06377.2, PK01708.1, PK09230.2, PK02563.1, PK03045.2_3, PK00693.1, PK20919.1, PK29594.1_2, PK06215.1, PK21963.2,
PK27533.1, PK14444.1, PK23717.1, PK10986.1_2, PK05094.3_5, PK28294.1, PK24252.1_2, PK03069.1_2, PK25585.1, PK22904.1_3, PK07362.2_2, PK06739.2, PK06041.1_2, PK22026.1, PK07358.1, PK00338.1_3, PK19370.1_3, PK16679.1_2, PK04000.1, PK07571.1, PK18249.4, PK16182.1, PK02677.2_170, PK12503.1_8, PK04296.1_3,
PK20025.1_2, PK01756.1_4, PK21525.1, PK13864.2_3, PK23191.1_2, PK28481.1_3, PK27908.1, PK18685.5, PK11749.1, PK11414.1, PK02857.1_3, PK17707.2_4, PK27397.1, PK07915.1_2, PK15341.1_2, PK11505.1_2, PK06569.4, PK24204.1_4, PK20642.2_2, PK28875.1, PK12112.3_2, PK01171.6_3, PK01487.1_133, PK01230.1_2, PK07390.1,
PK04694.1_2, PK13520.1, PK24273.1, PK03959.1_2, PK16708.2_2, PK02677.16, PK01530.1, PK17577.1, PK12148.1_3, PK23329.1, PK02987.4_58, PK03778.1_4, PK12868.1, PK01031.1_2, PK17589.1_2, PK22960.1_3, PK15784.1, PK21657.1, PK04546.1, PK26467.1, PK10142.2, PK25932.1, PK17148.1, PK00366.2, PK01636.1,
PK17409.1_3, PK28105.1_2, PK09461.1_5, PK29579.1_2, PK25673.1_3, PK11288.1, PK02052.3_2, PK12339.1, PK26300.1_3, PK00015.1, PK01305.1, PK02956.1, PK03758.2_2, PK26556.1, PK29270.1, PK19320.1_2, PK15950.1, PK20196.1_2, PK27585.1, PK03282.1, PK13736.1, PK09298.1_3, PK04748.1_4, PK12766.1, PK20439.1,
PK15357.1_2, PK03707.3, PK24888.1, PK28565.1, PK19257.1_2, PK24548.1, PK24700.1_2, PK00688.2, PK09778.1_3, PK01204.1, PK24028.1_2, PK22014.1_4, PK01327.1, PK02677.2_29, PK00172.2_2, PK08224.1, PK15511.1, PK23448.1_2, PK29532.1_4, PK13537.2, PK27070.1_636, PK08675.1_2, PK23415.1, PK25563.1_2, PK16860.2,
PK13971.1_2, PK02744.1_2, PK21987.1, PK11173.1, PK09314.1_2, PK19173.2_37, PK27400.1, PK28513.1_7, PK17543.1_3, PK10182.1_4, PK28543.1_5, PK03511.1_3, PK25920.1, PK19140.1_2, PK07260.1, PK01487.1_792, PK13331.1_6, PK13260.1_2, PK15773.1, PK17111.1_3, PK08483.1, PK04835.1, PK09669.1_3, PK16731.1, PK04120.2,
PK16101.1, PK01673.2_2, PK11070.1_6, PK22101.1, PK09846.1_4, PK09392.1, PK28248.1, PK07867.3, PK25910.1_2, PK28630.1_2, PK19370.1_2, PK21578.1_3, PK02348.1, PK22036.1, PK02985.1_4, PK12929.1_2, PK27070.1_407, PK20093.1, PK08178.1, PK08966.2, PK24362.1_2, PK14634.1_2, PK01168.1_2, PK27684.1, PK07279.1_6,
PK03858.1, PK25759.1, PK23136.1_3, PK10226.1_2, PK03893.2, PK24069.1, PK28700.1_2, PK02418.1_4, PK07180.1, PK16848.1, PK01381.1_2, PK28097.1_2, PK03905.1_8, PK17121.1, PK29346.1_3, PK18381.1, PK00402.1, PK20453.1_2, PK03913.1_3, PK21222.1, PK20505.1_2, PK24947.1, PK04381.2_4, PK12987.1, PK26964.1_3,
PK01956.1, PK18838.1_3, PK03837.3, PK23813.1, PK25765.1, PK14297.4, PK02546.1, PK27070.1_501, PK14356.1_6, PK22854.1_2, PK14147.1, PK05830.1, PK18336.2_2, PK12188.1_8, PK02987.4_277, PK23964.1_2, PK01226.1, PK28583.1, PK04011.1_2, PK17235.1, PK02080.2, PK13271.1_2, PK01840.1_3, PK19634.1_2, PK02809.1,
PK19611.1, PK14397.1_2, PK02897.2_3, PK19722.2, PK03365.1_2, PK07811.1, PK24861.2, PK15744.1_3, PK08751.1, PK27896.1, PK21060.1, PK06757.1, PK02697.2_3, PK01602.1_2, PK24759.1, PK21972.1, PK11171.1_2, PK03860.1_2, PK14103.1, PK00363.1_2, PK20801.1, PK10207.1, PK08487.1_2, PK13974.1_4, PK06670.1,
PK09275.2_2, PK10143.1, PK20479.1, PK15243.1, PK01025.1_3, PK01972.5_3, PK18547.1_4, PK08276.1_4, PK00369.2, PK28499.1, PK12848.1, PK21439.1_5, PK06985.1, PK28547.1_4, PK25518.2, PK10135.1, PK14073.1_4, PK15595.1, PK15584.1_3, PK22187.1_2, PK21532.1_4, PK13850.1_4, PK27070.1_165, PK11557.1, PK18635.2,
PK19342.1, PK09653.2, PK10214.1_2, PK23147.1, PK01711.1_8, PK14644.1_3, PK08848.1, PK03811.1_3, PK29716.1_3, PK22933.1_2, PK29445.1, PK17021.1_2, PK03200.1_5, PK23669.1_2, PK28746.1_3, PK13684.1_3, PK00929.3, PK00897.1_2, PK12362.1_4, PK11397.1, PK04314.1_2, PK04289.1_3, PK11259.1_5, PK25297.1, PK06752.3_2,
PK14772.2, PK08717.1_2, PK21590.1_2, PK15569.1, PK02714.1, PK01734.1, PK00077.1_2, PK03553.1_2, PK13602.1, PK07542.2_2, PK28339.4_2, PK12517.1, PK04702.1_33, PK18760.1_2, PK07940.1_2, PK29493.1_2, PK17839.1_2, PK00474.1, PK07409.4, PK03884.1, PK18965.1_2, PK08246.3, PK04929.1_3, PK27136.1_2, PK27070.1_148,
PK26219.1, PK18793.1, PK09745.2, PK25803.1, PK27173.1, PK20747.1, PK06798.2, PK28945.1, PK27070.1_592, PK23113.1_3, PK25183.1, PK07542.1_3, PK26262.1, PK12019.1, PK13974.1_3, PK13764.1_2, PK21248.1_4, PK01657.6, PK04635.1, PK16205.2, PK06880.1_2, PK26260.1_3, PK27070.1_422, PK10010.1, PK11276.1_2,
PK10742.1, PK08837.2, PK12181.2, PK00960.1, PK08884.1_3, PK27070.1_513, PK24051.3, PK08791.1_2, PK16214.1, PK18858.1_3, PK13161.1, PK09834.1_2, PK21629.1, PK16528.1, PK20788.1_4, PK12520.1_4, PK02371.1_3, PK23222.1_2, PK09812.1, PK15703.1_3, PK10587.1_2, PK01807.1_4, PK05512.1_4, PK04319.2, PK23963.8,
PK26296.1_2, PK20892.1, PK21800.1, PK22179.1, PK20987.1, PK28728.1_2, PK09793.2_2, PK13734.2, PK11227.1, PK05261.4, PK00621.1_4, PK27070.1_157, PK27935.1, PK29611.1, PK09909.1_3, PK08153.2_2, PK23344.1, PK11038.1, PK18290.1_2, PK06114.1_2, PK21971.1_3, PK15667.1, PK09539.1, PK14874.1, PK23899.2,
PK01817.1_3, PK16196.1_2, PK14029.1_5, PK16511.1, PK00314.1_2, PK21630.1_2, PK27070.1_453, PK16647.1_2, PK02284.2, PK01908.1, PK04548.1_2, PK04319.1, PK23779.1, PK26673.1_3, PK08465.1_2, PK19486.1, PK01734.2, PK11396.1_3, PK13744.1_2, PK21011.1_3, PK27294.1_2, PK27464.1_2, PK04112.3, PK24542.1, PK04169.1_4,
PK14112.1, PK23599.1_5, PK09244.1, PK25653.1, PK08645.1, PK02371.1_4, PK18018.1_3, PK27070.1_140, PK23853.1_2, PK16906.1_5, PK03877.1, PK01265.1_2, PK15680.1_2, PK18100.1_4, PK02859.1_2, PK15298.1, PK11197.1, PK07214.2, PK27070.1_587, PK23048.1, PK27070.1_8, PK20457.1_3, PK06018.1, PK24976.2, PK04524.1,
PK23464.2, PK27070.1_443, PK23102.1, PK27070.1_242, PK11469.1_2, PK08706.1, PK17502.3_2, PK14227.1_2, PK28778.1_3, PK07951.1_2, PK01970.3_6, PK00260.1_132, PK26343.1, PK16217.1, PK09392.1_2, PK18164.1_2, PK15978.2_2, PK15094.1, PK00814.2, PK14926.1_2, PK19092.1_2, PK16897.9, PK24570.1, PK15462.5_2, PK01896.1,
PK19695.1_2, PK12347.1, PK07660.3, PK13824.1, PK17214.1_4, PK11133.1, PK21051.1_2, PK27907.1, PK01970.3_9, PK26361.1, PK26225.1, PK06397.1_4, PK06973.1_3, PK05248.1, PK16174.1, PK02231.1_3, PK12922.1, PK08000.2, PK19679.1, PK12427.1_5, PK04731.1, PK09355.1_4, PK07880.1, PK13646.2_2, PK14841.1,
PK23623.1, PK18168.2_2, PK04880.1, PK24453.1, PK15417.1, PK24936.3, PK29557.1, PK04303.1, PK16772.12_2, PK00841.1_2, PK15703.1_2, PK22913.1, PK25367.1_2, PK20619.1_2, PK00061.1, PK10620.3_5, PK28219.1, PK26362.1_2, PK12633.2, PK12041.1, PK27109.1_3, PK27252.1_4, PK20271.1, PK06536.1, PK24804.1,
PK09213.1, PK14633.1_5, PK24231.1_2, PK10050.1_6, PK01615.1_4, PK29080.1, PK00718.1, PK02371.2, PK18038.1, PK11891.1, PK11631.1_2, PK03336.2, PK00023.1, PK11959.1_4, PK03701.2, PK29179.1, PK03454.1_2, PK15704.1_2, PK27052.1, PK13118.3, PK08319.1, PK02987.4_301, PK19724.1_2, PK02987.4_201, PK01298.2,
PK13871.1, PK27388.1, PK12353.1, PK13910.1, PK20537.1, PK04336.1_2, PK17912.1_3, PK07962.1_2, PK15874.1_5, PK27880.1, PK00601.1_2, PK17707.2_39, PK03571.1_3, PK23132.1_2, PK27070.1_499, PK13986.1, PK02987.2_232, PK15704.2, PK21883.1_2, PK08050.3, PK10666.14, PK02987.2_65, PK04979.1_2, PK13918.1, PK25673.2_2,
PK29509.1_2, PK27768.1_2, PK17266.1_3, PK29619.1_2, PK08180.1, PK06025.3, PK19749.1, PK05901.1, PK05547.1, PK27839.1, PK17878.1, PK02987.4_21, PK02913.3_2, PK18336.1_2, PK21437.1, PK05731.1, PK02987.2_250, PK22278.1, PK23903.1, PK24153.1_2, PK01026.1, PK23179.1_3, PK12677.1, PK02102.1_2, PK08602.1,
PK23597.1_3, PK16299.1_374, PK04206.1, PK03421.1, PK05855.1_4, PK15217.1_2, PK23431.1_2, PK28659.1, PK00234.1_2, PK01657.1_6, PK15133.1_3, PK07489.1_3, PK13553.1_2, PK03420.1_2, PK18694.1, PK01491.2_3, PK24510.1_3, PK03928.1, PK07499.1_2, PK11383.2, PK27070.1_61, PK04003.1, PK17077.1_3, PK27226.1, PK22214.1,
PK05946.1, PK08737.2_2, PK25276.1, PK04586.1_2, PK08463.1_2, PK02347.2, PK10556.6, PK08735.1, PK26725.1_2, PK10838.1, PK12965.1, PK23874.1, PK28173.1_2, PK05090.1, PK00804.2_2, PK29585.1_3, PK02535.1_3, PK04724.1_2, PK15351.2, PK26459.1, PK05216.1_2, PK11524.1_3, PK18910.1, PK02347.1_4, PK01487.1_285,
PK18312.1_2, PK09823.1_2, PK01699.1, PK00655.1_2, PK19287.1_2, PK15783.1, PK11702.1, PK18793.1_2, PK23524.3, PK14975.2_3, PK08381.1_3, PK05548.1, PK20656.1_2, PK26503.1, PK12471.1, PK03361.1_2, PK01681.2_3, PK11396.1_4, PK07158.2, PK05954.1, PK09916.1, PK11185.1, PK18681.1_2, PK13960.3, PK28717.1,
PK26223.1_2, PK07354.2, PK09770.1_2, PK13595.1, PK03887.1, PK29378.1, PK16182.1_3, PK02046.1, PK18676.1_2, PK15188.1, PK15297.1, PK16175.2, PK20264.1, PK02140.1_2, PK23712.1, PK05076.1, PK22986.1_6, PK07098.1, PK04995.1_2, PK20979.1_3, PK03107.6, PK20509.1, PK09096.1_2, PK21364.1_2, PK25303.1_4,
PK00576.1, PK02123.1, PK27070.1_139, PK15446.1_2, PK29838.1_2, PK12298.2, PK29326.1_2, PK00738.1_2, PK29258.1, PK08870.1_2, PK23175.1, PK24601.1, PK02163.2, PK08660.1, PK06926.3, PK06614.4_92, PK04067.1, PK08099.1, PK29336.1, PK26086.1, PK11037.3_3, PK10603.1_3, PK16429.1, PK27496.1_2, PK10242.2,
PK24669.1_2, PK08881.1_2, PK28570.1, PK23883.1, PK05591.1, PK04282.1, PK23716.1_3, PK15196.1_2, PK19194.1_2, PK18873.1_2, PK06861.1, PK22560.1, PK11911.1_4, PK16934.1_4, PK03412.1, PK01492.1, PK14853.1, PK28759.1_5, PK03525.1_2, PK09701.1, PK21578.2, PK07276.1, PK24313.1, PK27985.1, PK07530.1,
PK21123.3, PK23466.1, PK08643.1_2, PK21235.1, PK20494.1_2, PK14062.1_2, PK02641.1, PK12853.1_3, PK27070.1_267, PK12954.1_2, PK07856.1, PK18549.1_101, PK02987.2_169, PK08932.1, PK12485.1_2, PK04965.1, PK10018.2, PK07350.1_15, PK27067.1, PK03565.1, PK10326.1, PK07440.2, PK08001.3, PK05984.1, PK24637.1_5,
PK09793.1_3, PK21420.1_3, PK11066.7, PK22016.1_2, PK04755.1, PK19929.1_2, PK25970.1, PK01023.10, PK27327.1, PK26957.1, PK01874.1_4, PK22198.1, PK04111.2, PK24514.1_2, PK18225.1, PK09123.1_2, PK06784.3, PK29652.1_2, PK22206.3_3, PK28582.1, PK06998.2, PK04861.3_3, PK14704.1, PK15671.1_2, PK23119.1_3,
PK19173.3_53, PK11727.1, PK17283.1, PK21915.2, PK27070.1_347, PK02501.1_2, PK14470.4, PK05575.1, PK12362.1_2, PK23444.1_2, PK24793.1_2, PK14411.1, PK08814.1, PK09256.1, PK00846.1_2, PK13550.1, PK10234.1_2, PK14564.2, PK14023.1, PK14877.1, PK24071.1_5, PK23297.1, PK09043.1, PK09491.1, PK24609.1_3,
PK04302.1_2, PK07993.1_6, PK18415.1_3, PK07081.1_2, PK13242.1_2, PK22877.1_3, PK09855.2, PK05046.1_2, PK10266.1, PK09093.1_4, PK09732.1, PK09903.1_2, PK06970.1_4, PK24141.1, PK27047.1_3, PK07195.1_2, PK11215.2_2, PK29738.1, PK19423.1_2, PK10705.1, PK02541.1, PK10465.2, PK28655.1, PK01494.1, PK00994.2_2,
PK15863.1_2, PK19065.2, PK12218.1_3, PK07340.2, PK12753.1, PK27883.1_3, PK02631.1, PK27070.1_126, PK00267.1, PK00260.1_174, PK01860.1, PK17135.1, PK29589.1, PK08345.1_4, PK22297.1_2, PK01970.3_17, PK02754.1, PK25006.1, PK27080.1, PK07275.1_2, PK00916.1_2, PK24257.1, PK08986.1, PK19811.1_3, PK20271.1_3,
PK08449.1, PK12154.1, PK14819.2, PK12889.1_2, PK20525.1, PK06939.1, PK03054.1, PK18615.1_2, PK21768.1, PK28361.1_4, PK00054.1, PK15260.1_2, PK17424.1, PK26812.1_2, PK07424.1, PK07227.1, PK17279.2, PK29624.1_6, PK26813.1, PK21843.1_4, PK14971.1, PK27070.1_3, PK10504.1, PK09574.2, PK11843.4,
PK09204.1, PK09431.1_2, PK12717.1_4, PK12301.1_4, PK02985.2_3, PK27106.1_11, PK16572.1_3, PK13560.2_2, PK05408.1, PK23266.1, PK04658.1_4, PK03355.2_2, PK21235.1_2, PK01439.1_3, PK23445.1, PK26293.1, PK28758.1, PK18433.1_2, PK11556.1, PK12631.4, PK13827.1_3, PK12076.1, PK19995.1_3, PK02194.1_6, PK18775.1_2,
PK26418.1_2, PK05396.1_2, PK03948.1, PK21617.1, PK05992.1, PK12792.2, PK27070.1_553, PK03762.1_5, PK27070.1_646, PK29336.1_2, PK19314.1, PK08333.1, PK17898.1_5, PK03784.3_3, PK10253.1, PK10000.1, PK18289.1_3, PK01491.1, PK12806.2, PK27070.1_121, PK10104.1_2, PK17260.2_2, PK20354.1_2, PK17254.1, PK17025.1,
PK13560.4, PK19781.1_2, PK10992.2_2, PK01907.1, PK24714.1, PK20159.1, PK01228.6_2, PK25426.1, PK00296.1, PK03339.2, PK21232.1_2, PK16702.4, PK06904.2_2, PK24941.2, PK09584.1_5, PK25713.1, PK08832.1_2, PK11572.1, PK10222.1, PK12562.1, PK04898.1, PK14327.2, PK15825.1_2, PK24979.1_4, PK08175.1_4,
PK17996.1_3, PK29476.1, PK13522.2_2, PK27070.1_301, PK10444.1_2, PK05630.1_2, PK19119.1, PK08400.1_7, PK12694.1_4, PK15150.2_2, PK12843.1_2, PK29796.1, PK23117.1, PK16033.1_3, PK03715.1_2, PK09372.1, PK02987.2_246, PK08430.1_2, PK19636.1, PK08985.1, PK04030.1_2, PK14951.1, PK12172.1, PK00271.1_7, PK05636.1,
PK24547.1_3, PK05595.1, PK10315.1, PK15714.2_3, PK11862.1, PK10052.2_4, PK04639.2_3, PK01124.1, PK28077.1_2, PK29298.1_2, PK27355.1, PK16455.2, PK18551.1, PK18319.1, PK20339.1_2, PK09517.1, PK13004.1, PK01443.3_2, PK15688.1_2, PK18018.2_6, PK04455.1_3, PK00057.1, PK08909.2_4, PK25028.1, PK03185.1_7,
PK06246.3_2, PK24351.1_2, PK16897.16, PK22057.1_3, PK14137.1_2, PK20982.1_2, PK09952.1, PK05791.1, PK13059.1, PK14728.1_2, PK16765.1, PK24117.2, PK08864.1, PK20366.1_4, PK07644.1_2, PK22931.1_2, PK22277.1_2, PK00749.1, PK06129.4_3, PK19033.1, PK07331.1, PK00406.2, PK28711.1_2, PK01335.1_3, PK26502.1_2,
PK01089.1, PK07097.1, PK10248.1_4, PK16844.1_2, PK26812.1, PK12347.2, PK10239.2_2, PK01910.1, PK11193.1, PK18695.1, PK17117.1, PK11956.1, PK00489.1, PK09545.2, PK27654.1, PK20308.2, PK10629.1_2, PK05866.1_2, PK02942.1, PK16299.1_112, PK16822.1, PK04391.1_2, PK22158.1_2, PK07197.1_2, PK06041.2_2,
PK11783.1, PK27070.1_376, PK27635.1_2, PK03766.1, PK02965.1_2, PK27070.1_291, PK16299.1_155, PK02602.1, PK09207.1_3, PK14461.1, PK08624.1, PK02979.3, PK12338.1_5, PK10348.1, PK12894.1_2, PK06549.1, PK18795.1, PK05345.1_2, PK00902.2_2, PK00912.1_2, PK03762.1_8, PK09738.1, PK08627.1, PK16838.1_4, PK02212.1,
PK17322.1, PK09416.1_3, PK07700.1_4, PK10862.1_3, PK13453.1, PK23435.1, PK17274.1_2, PK02342.1_2, PK11018.1_47, PK09119.1, PK29214.1_5, PK24365.1, PK05225.1_2, PK24488.1_2, PK06042.1_4, PK24120.1, PK06896.2_2, PK11543.1_3, PK27070.1_602, PK24207.1, PK11273.1, PK12264.3_3, PK04568.1_4, PK26383.1, PK00832.1,
PK13927.1, PK13158.1_2, PK09326.2_6, PK23119.1_4, PK25808.1, PK12232.1_3, PK26359.1_3, PK07885.1_2, PK06993.1_2, PK00838.4, PK20095.1_5, PK16969.1, PK25601.2, PK25088.1, PK18469.1_2, PK22249.1_2, PK21726.1, PK03271.1_3, PK28688.1_3, PK12845.1_6, PK12112.8, PK28593.1_2, PK02557.1_2, PK16876.1, PK21373.1_2,
PK05334.1, PK24068.4, PK08228.1, PK10755.1, PK27070.1_540, PK16182.1_5, PK04797.2, PK17448.1, PK21915.2_2, PK09341.1_2, PK05233.2_3, PK11852.1, PK00859.1, PK03057.1, PK04061.1_4, PK14903.1_4, PK03258.1, PK15178.1_2, PK16995.1_2, PK07025.4, PK23804.1, PK10685.1_2, PK15811.1_2, PK06930.1_2, PK11949.3,
PK08328.1, PK12311.1_2, PK18664.1_2, PK08883.1_2, PK04696.2, PK24682.1, PK09341.1, PK15166.1, PK27070.1_494, PK17971.1_2, PK28971.1, PK01671.1_3, PK20812.1_2, PK28768.1, PK04826.1_11, PK20983.1_5, PK15181.1_2, PK27179.1, PK11843.1_4, PK16592.1, PK16241.4, PK00061.1_2, PK11594.1_2, PK06035.1_2, PK08128.1,
PK22227.1, PK14282.2_3, PK21459.1_2, PK10203.1, PK15738.2_10, PK04414.1, PK24286.1_4, PK21014.1_3, PK12254.1_3, PK07257.1_2, PK14033.1_2, PK16299.1_358, PK04336.3_2, PK11018.1_6, PK25150.1_4, PK10890.1, PK27070.1_84, PK25912.1_2, PK02787.1_3, PK13151.2, PK23838.1, PK27535.1_2, PK07243.1, PK26454.1_2, PK09504.1_2,
PK21808.1_3, PK09355.2, PK20720.5, PK08832.1, PK22121.1_4, PK18250.2_3, PK20128.5_3, PK05814.1, PK19991.2, PK08329.1, PK14413.1_2, PK28295.1, PK13548.1_5, PK27070.1_218, PK27070.1_336, PK27910.1_3, PK02094.1_3, PK17205.1_6, PK27070.1_586, PK29535.1, PK06959.1, PK15169.1, PK28328.1_2, PK17819.1_2, PK05585.2,
PK16241.1_2, PK25069.1_2, PK07636.1, PK08153.1_2, PK12923.1, PK15812.1_2, PK24560.1, PK27444.1, PK08732.1, PK07901.2, PK10941.1_3, PK29783.1, PK09383.1_3, PK15886.3, PK07029.2_2, PK26198.1_2, PK14049.1, PK11343.1, PK24580.1, PK10703.1, PK22887.1_4, PK27299.1_3, PK29194.1, PK17277.1_2, PK01500.1_2,
PK11691.1_4, PK24928.1, PK09790.1, PK29029.1, PK27070.1_426, PK12743.1, PK20466.1, PK15116.1, PK07464.1_3, PK24743.1_2, PK03100.1_2, PK02370.1, PK11630.1_3, PK27010.1_2, PK11526.2, PK22176.1, PK15491.2_5, PK12368.1, PK17707.1_12, PK16331.1, PK12549.2, PK25803.1_4, PK08399.1_2, PK16931.2, PK04502.1_2,
PK14315.1, PK02583.1_2, PK17830.1, PK14478.1, PK17956.1_2, PK09001.1_5, PK23188.1_3, PK25673.1_2, PK12522.1_2, PK04637.2, PK19954.1_2, PK05303.5_2, PK03772.3, PK28918.1, PK16220.1, PK22107.1, PK06064.2, PK25847.1, PK27070.1_393, PK05901.2_2, PK18131.1, PK18414.1_2, PK22573.1_3, PK10577.1, PK00103.1_3,
PK17665.1, PK25069.1_3, PK13923.1, PK01297.2_3, PK16356.2, PK16163.1, PK10685.1_5, PK01433.1, PK09248.1_6, PK22710.1_2, PK22458.1, PK03652.1, PK25571.1_2, PK19016.2, PK09093.2_3, PK26078.1_4, PK06707.1_2, PK10874.1, PK18666.1_3, PK26032.1, PK10620.11, PK17503.1_3, PK24862.1, PK28138.1, PK01262.1,
PK26757.1_2, PK20548.1, PK00422.1, PK21810.1, PK01013.1, PK28094.1, PK29209.1, PK10383.1_2, PK13924.2_2, PK29014.1_2, PK07269.1, PK04513.1_4, PK10983.5_28, PK06310.1_2, PK25565.1_2, PK19971.1, PK16209.1, PK10928.1_2, PK07225.1_2, PK10337.1, PK17362.1, PK22109.1_6, PK10087.1_4, PK19801.1_3, PK18007.1,
PK29716.1_5, PK05230.1_2, PK26883.1_3, PK28998.1, PK03343.1_2, PK01616.4, PK07928.1, PK07006.1, PK27070.1_411, PK09993.5_2, PK27758.1, PK04256.1_5, PK09588.2, PK19685.1_2, PK02495.1, PK29158.1, PK21428.1, PK23680.1, PK11416.1, PK15056.1, PK22732.1, PK01172.1, PK01089.2, PK22782.2, PK17371.1,
PK17582.2_4, PK16315.1_2, PK21053.1_3, PK14995.1, PK08729.1_2, PK27685.1, PK02476.1, PK06004.1, PK10861.1, PK24501.1, PK23040.2, PK04362.1, PK22695.1, PK18795.1_2, PK18276.1, PK27662.2, PK06964.1, PK08233.1, PK02488.2, PK05732.1_3, PK10804.1_2, PK03409.1_2, PK10448.1, PK03736.2_2, PK20390.1,
PK29662.1_2, PK15978.3_2, PK29659.1, PK07112.1, PK03623.1, PK11317.2, PK12818.29, PK06612.2_2, PK06591.1, PK09979.1_5, PK06287.1, PK01722.2, PK06080.1, PK01688.1, PK02988.2, PK06157.1, PK08857.1, PK18956.1_3, PK24938.1, PK03405.1, PK16603.1_2, PK24362.1, PK17629.1_2, PK11188.1_2, PK00908.1,
PK00872.1_5, PK08246.1, PK13059.1_2, PK10563.1_2, PK20888.2, PK07351.1_2, PK12211.1_2, PK10856.1_2, PK21352.1, PK27899.1, PK10376.1_2, PK16897.4, PK12275.4_2, PK26906.1, PK25685.1, PK00039.1_3, PK11102.1, PK23700.1, PK17984.1, PK01413.1_5, PK16297.1, PK14564.6, PK20104.1_3, PK05618.1_3, PK14544.1_2,
PK27070.1_424, PK06123.1_2, PK25071.1, PK00018.4, PK25876.1, PK14991.1, PK11574.1_3, PK14712.1, PK00238.2_3, PK14345.1, PK03450.1_2, PK16646.1, PK12173.1, PK24392.1, PK13629.5, PK19677.1, PK06934.2_2, PK03628.1, PK15788.1, PK02903.1_2, PK27070.1_203, PK06342.5, PK27232.1_3, PK16974.1, PK19525.1_2,
PK06176.1_3, PK05528.1_2, PK17572.1, PK05626.1, PK18123.1, PK18748.1_2, PK16436.1, PK19008.2_2, PK24370.1_2, PK23349.1_2, PK17682.1, PK12346.1_2, PK21161.1_2, PK15612.1, PK20100.1_2, PK28062.1_2, PK14251.1, PK08290.2_3, PK27856.1, PK27428.1, PK16702.3_2, PK20541.1_2, PK04570.1, PK26765.2_2, PK03991.1_4,
PK22990.1, PK00861.1, PK12157.1, PK16506.1_2, PK04622.1, PK05536.1, PK01617.1_2, PK11569.1, PK05880.1_2, PK10276.1, PK14792.1, PK04016.1_5, PK21673.1_3, PK20696.3, PK00659.2, PK29716.1_4, PK20543.2, PK27228.1, PK13481.1_2, PK19590.1_2, PK28536.1_3, PK28046.1, PK22458.1_5, PK07637.1_3, PK12399.1_2,
PK13914.1, PK21350.1_2, PK15311.2_3, PK03906.3, PK13331.2, PK26606.1_2, PK21846.1_3, PK02137.3, PK01970.3_5, PK15457.1, PK16426.1_2, PK28226.1, PK06305.1_2, PK25740.1, PK29036.1_4, PK22728.1, PK12497.1, PK01383.1, PK25075.3, PK07112.2_2, PK08950.1_7, PK16558.1_3, PK02639.1, PK07740.2_6, PK17848.1,
PK17369.1_75, PK01023.14_146, PK21653.1_6, PK21193.1, PK22052.1_2, PK23391.1_2, PK27627.1, PK06159.2, PK20259.1, PK15495.2_5, PK09393.1, PK20192.2, PK28849.1, PK26956.1_2, PK09068.1, PK04882.1_2, PK23845.1_3, PK10797.1_2, PK22430.1_3, PK07567.1, PK15602.1, PK19932.1_3, PK29518.1, PK11018.1_53, PK27070.1_370,
PK02525.1_2, PK06548.3, PK27063.1_3, PK10118.1, PK14970.1_2, PK25611.1, PK06677.1_2, PK19586.1_3, PK26984.1, PK19108.1, PK05581.1, PK01362.1, PK18161.1_2, PK22244.1_6, PK02817.1_4, PK25137.1, PK14273.1_2, PK15368.1_2, PK20052.1, PK03323.1, PK10440.1_3, PK27070.1_353, PK05883.1, PK26214.1, PK03302.1_2,
PK05679.5, PK05984.4, PK26267.1, PK04212.1_2, PK06549.3, PK29828.1, PK14112.1_2, PK05416.1, PK13858.1_2, PK12376.1_2, PK06091.1_2, PK15307.1, PK02472.1, PK17804.1, PK12813.1, PK10620.15, PK02633.1_2, PK07412.1, PK03991.1_2, PK05069.2, PK21034.1, PK23485.1, PK15683.1, PK28564.1, PK27132.1,
PK18860.1_19, PK14024.1, PK17086.1, PK14095.2, PK01132.2_3, PK10048.1, PK07318.1_3, PK20139.1_2, PK06922.1_2, PK06224.1_2, PK15716.1_2, PK24574.1, PK10229.1_2, PK04179.1, PK14470.1, PK26757.1, PK03931.2, PK19001.1_3, PK23693.1, PK07591.1_3, PK11617.3_2, PK27070.1_404, PK18801.1, PK13550.2, PK14664.1,
PK10540.1_2, PK22458.2, PK21055.2, PK22784.1_2, PK19389.1_6, PK01773.1_4, PK10452.1, PK11472.1_2, PK14871.1_2, PK26006.1_2, PK01132.1_6, PK21808.1, PK27306.1, PK27070.1_250, PK28948.1_2, PK01057.1_2, PK02209.2_2, PK22215.1, PK18849.1_2, PK19027.1, PK12727.1, PK25163.1_5, PK08294.1, PK08561.3_4, PK14895.1_2,
PK20199.1_3, PK13473.1_2, PK05339.1, PK05628.1_2, PK11383.4, PK24616.1_2, PK06779.5, PK28243.1_3, PK02660.1_2, PK26135.1, PK03041.1, PK07554.1_2, PK01826.1, PK03132.1_2, PK22744.1_2, PK23902.2_3, PK13806.1_2, PK07409.1, PK14069.1_8, PK27070.1_274, PK11952.1, PK01428.3, PK02172.1_3, PK03849.1_2, PK22543.1,
PK27146.1, PK20906.1, PK20925.1_3, PK28418.1_68, PK12347.2_2, PK15471.1, PK05138.1, PK00966.2_3, PK07719.1, PK04941.1_4, PK04233.1_3, PK13064.1_3, PK20304.1, PK10617.1_2, PK03107.6_2, PK23864.1_2, PK03113.1_2, PK28087.1_2, PK28792.1, PK20237.1_2, PK21819.1_2, PK01354.1, PK26727.1, PK02069.1_4, PK04372.1_3,
PK28660.1, PK13097.1, PK07031.1, PK07979.1_4, PK05181.1, PK23426.1, PK03328.3_2, PK06677.1, PK20683.1, PK00260.1_2, PK07560.1_2, PK06041.1, PK11787.1_2, PK10289.1, PK02264.1, PK10073.5_3, PK00303.1_2, PK01958.2_2, PK27070.1_403, PK05654.3_3, PK22314.1, PK02876.2, PK10244.1, PK05997.1_3, PK12107.1_2,
PK13236.1_2, PK10455.1, PK21952.1_6, PK00525.1_3, PK14745.3, PK24169.1, PK13577.1_4, PK01053.1_2, PK17520.1, PK16241.1, PK12982.1, PK17369.1_55, PK02113.1, PK07948.1_2, PK27972.2, PK20950.1, PK12018.2, PK00624.1_2, PK10102.1, PK00719.1, PK22873.1, PK24231.1, PK02080.1, PK20770.2_2, PK26691.1_2,
PK10558.1, PK10182.2, PK04005.1_2, PK02418.2_2, PK05054.2_2, PK00932.2, PK09333.1_2, PK23118.1_3, PK25392.1, PK29380.1, PK08635.1_4, PK01505.1, PK22904.1, PK07396.1, PK09408.2_3, PK27070.1_269, PK13214.1_2, PK09076.1, PK06172.1, PK11066.2, PK02936.2_2, PK14171.1_2, PK17955.1, PK07528.1, PK14968.1_2,
PK08000.1, PK11535.1, PK12493.2, PK29601.1_5, PK22162.1, PK09011.1_3, PK19267.1, PK19441.1_2, PK26828.1, PK20371.1, PK01657.3_2, PK14327.4, PK17306.1, PK04365.1_5, PK16147.1, PK23663.1_2, PK03114.2_3, PK10001.1_2, PK13611.1_4, PK29241.1, PK04111.1, PK02873.2, PK22375.1, PK03583.1, PK05364.3,
PK27070.1_279, PK00834.3_2, PK18342.1, PK03790.1_2, PK00500.1_2, PK08032.2, PK17903.1_2, PK27070.1_321, PK15076.1_6, PK04273.1_3, PK19590.1_3, PK18528.1_2, PK01428.3_2, PK12363.1_2, PK03185.1_5, PK27900.1, PK27070.1_439, PK27952.1, PK29602.1, PK04661.1, PK16702.2, PK18285.1_2, PK09054.1, PK07543.1_2, PK25045.1_2

Regulon: PK28293.1 targets
